D-ribose degradation in Alteromonas portus

Class: Carbohydrate metabolism. Proteins placed by automatic annotation (unreviewed entries).

Sub-pathway: D-ribose 5-phosphate from beta-D-ribopyranose
Step 2 of 2: ribokinase (EC 2.7.1.15). Genes: rbsK (E5672_09900, A0A4V5NND9)
  D-ribose + ATP = D-ribose 5-phosphate + ADP + H(+) [RHEA:13697]
